Butanoate metabolism in Ureibacillus sinduriensis BLB-1 = JCM 15800

Class: Lipid metabolism. Proteins placed by automatic annotation (unreviewed entries).

Other members. Genes: CD33_08895 (A0A0A3HTN5)
